# Phenylalanine, tyrosine and tryptophan biosynthesis - Nitrososphaera viennensis
KEGG pathway nvn00400
Organism: Nitrososphaera viennensis (Prokaryotes > Archaea > Nitrososphaerota > Nitrososphaera)
Projected from a reference pathway through KEGG orthologs, so not all of it need apply to this organism.
Class: Metabolism > Amino acid metabolism

## Shikimate pathway, phosphoenolpyruvate + erythrose-4P => chorismate (module M00022, partly present)
Step 1: Phosphoenolpyruvate + D-Erythrose 4-phosphate => 2-Dehydro-3-deoxy-D-arabino-heptonate 7-phosphate. Reaction R01826. No gene is listed for this step.
Step 2: 2-Dehydro-3-deoxy-D-arabino-heptonate 7-phosphate => 3-Dehydroquinate. Reaction R03083. No gene is listed for this step.
Step 3: 3-Dehydroquinate <=> 3-Dehydroshikimate. 3-Dehydroquinate <=> 3-Dehydroshikimate + H2O (R03084, EC 4.2.1.10). Catalysed by 3-dehydroquinate dehydratase I: aroD (NVIE_005780).
Step 4: 3-Dehydroshikimate <=> Shikimate. Shikimate + NADP+ <=> 3-Dehydroshikimate + NADPH + H+ (R02413, EC 1.1.1.25). Catalysed by shikimate dehydrogenase: aroE (NVIE_0587).
Step 5: Shikimate => Shikimate 3-phosphate. ATP + Shikimate <=> ADP + Shikimate 3-phosphate (R02412, EC 2.7.1.71). Catalysed by shikimate kinase: aroK (NVIE_005770).
Step 6: Shikimate 3-phosphate <=> 5-O-(1-Carboxyvinyl)-3-phosphoshikimate. Phosphoenolpyruvate + Shikimate 3-phosphate <=> Orthophosphate + 5-O-(1-Carboxyvinyl)-3-phosphoshikimate (R03460, EC 2.5.1.19). Catalysed by 3-phosphoshikimate 1-carboxyvinyltransferase: aroA (NVIE_005760).
Step 7: 5-O-(1-Carboxyvinyl)-3-phosphoshikimate => Chorismate. 5-O-(1-Carboxyvinyl)-3-phosphoshikimate <=> Chorismate + Orthophosphate (R01714, EC 4.2.3.5). Catalysed by chorismate synthase: aroC (NVIE_005750).

## Tryptophan biosynthesis, chorismate => tryptophan (module M00023, partly present)
Step 1: Chorismate => Anthranilate. Chorismate + Ammonia <=> Anthranilate + Pyruvate + H2O (R00985, EC 4.1.3.27). Catalysed by anthranilate synthase component I: trpE (NVIE_004770); anthranilate synthase component II: trpG (NVIE_005390). Alternatively: Chorismate + L-Glutamine <=> Anthranilate + Pyruvate + L-Glutamate (R00986, EC 4.1.3.27). Catalysed by anthranilate synthase component I: trpE; anthranilate synthase component II: trpG.
Step 2: Anthranilate <=> N-(5-Phospho-D-ribosyl)anthranilate. N-(5-Phospho-D-ribosyl)anthranilate + Diphosphate <=> Anthranilate + 5-Phospho-alpha-D-ribose 1-diphosphate (R01073, EC 2.4.2.18). Catalysed by anthranilate phosphoribosyltransferase: trpD (NVIE_005400).
Step 3: N-(5-Phospho-D-ribosyl)anthranilate <=> 1-(2-Carboxyphenylamino)-1-deoxy-D-ribulose 5-phosphate. Reaction R03509. No gene is listed for this step.
Step 4: 1-(2-Carboxyphenylamino)-1-deoxy-D-ribulose 5-phosphate <=> Indoleglycerol phosphate. 1-(2-Carboxyphenylamino)-1-deoxy-D-ribulose 5-phosphate <=> Indoleglycerol phosphate + CO2 + H2O (R03508, EC 4.1.1.48). Catalysed by indole-3-glycerol phosphate synthase: trpC (NVIE_005480).
Step 5: Indoleglycerol phosphate <=> L-Tryptophan. L-Serine + Indoleglycerol phosphate <=> L-Tryptophan + D-Glyceraldehyde 3-phosphate + H2O (R02722, EC 4.2.1.20). Catalysed by tryptophan synthase alpha chain: trpA (NVIE_005460); tryptophan synthase beta chain: trpB (NVIE_005470).

## Further reactions
  Prephenate => Phenylpyruvate. Prephenate <=> Phenylpyruvate + H2O + CO2 (R01373, EC 4.2.1.51). Catalysed by prephenate dehydratase: pheA (NVIE_023460).
  Phenylpyruvate <=> L-Phenylalanine. L-Phenylalanine + 2-Oxoglutarate <=> Phenylpyruvate + L-Glutamate (R00694, EC 2.6.1.1, 2.6.1.9). Catalysed by aspartate aminotransferase: aspC (NVIE_005740); histidinol-phosphate aminotransferase: hisC (NVIE_023560).
  Prephenate <=> 3-(4-Hydroxyphenyl)pyruvate. Prephenate + NAD+ <=> 3-(4-Hydroxyphenyl)pyruvate + CO2 + NADH + H+ (R01728, EC 1.3.1.12). Catalysed by prephenate dehydrogenase: NVIE_0582.
  3-(4-Hydroxyphenyl)pyruvate <=> L-Tyrosine. L-Tyrosine + 2-Oxoglutarate <=> 3-(4-Hydroxyphenyl)pyruvate + L-Glutamate (R00734, EC 2.6.1.1, 2.6.1.9). Catalysed by aspartate aminotransferase: aspC; histidinol-phosphate aminotransferase: hisC.
  L-Arogenate => L-Phenylalanine. L-Arogenate <=> L-Phenylalanine + H2O + CO2 (R00691, EC 4.2.1.51). Catalysed by prephenate dehydratase: pheA.
  Indoleglycerol phosphate <=> Indole. Indoleglycerol phosphate <=> Indole + D-Glyceraldehyde 3-phosphate (R02340, EC 4.2.1.20). Catalysed by tryptophan synthase alpha chain: trpA; tryptophan synthase beta chain: trpB.
  Indole => L-Tryptophan. L-Serine + Indole <=> L-Tryptophan + H2O (R00674, EC 4.2.1.20). Catalysed by tryptophan synthase alpha chain: trpA; tryptophan synthase beta chain: trpB.
  6-Deoxy-5-ketofructose 1-phosphate + L-Aspartate 4-semialdehyde => 2-Amino-3,7-dideoxy-D-threo-hept-6-ulosonic acid. L-Aspartate 4-semialdehyde + 6-Deoxy-5-ketofructose 1-phosphate <=> 2-Amino-3,7-dideoxy-D-threo-hept-6-ulosonic acid + Hydroxypyruvaldehyde phosphate (R08568, EC 2.2.1.10). Catalysed by fructose-bisphosphate aldolase / 2-amino-3,7-dideoxy-D-threo-hept-6-ulosonate synthase: aroGFH (NVIE_005850).
  2-Amino-3,7-dideoxy-D-threo-hept-6-ulosonic acid => 3-Dehydroquinate. 2-Amino-3,7-dideoxy-D-threo-hept-6-ulosonic acid + H2O + NAD+ <=> 3-Dehydroquinate + Ammonia + NADH + H+ (R08569, EC 1.4.1.24). Catalysed by 3-dehydroquinate synthase II: aroB (NVIE_005840).
